Organism: Solanum tuberosum
Source: MapMan bin assignment (PLAZA 5.0)

Genes assigned to this bin (1):
- LOC102601192 (signal recognition particle 43 kDa protein, chloroplastic)

MapMan bin: Protein translocation > chloroplast > thylakoid membrane SRP insertion system > SRP43-SRP54 transit complex > component cpSRP43
Identifier: 23.1.7.3.1
Parent bin: Protein translocation > chloroplast > thylakoid membrane SRP insertion system > SRP43-SRP54 transit complex
